Organism: Humulus lupulus var. lupulus

Inferred computationally, by protein orthology, from the curated rice pathway; names of forms and residue numbers follow that pathway's proteins.

Steps:

Step 1. (-)-(4S)-limonene synthase (plastid)
Reaction: GPP -> (-)-limonene + PPi
Takes place in: plastid stroma
Catalyst: Homologues of exostosin family protein (LOC_OS01G01780.1), (4S)-limonene synthase activity (EC 4.2.3.16)
Where:
  GPP = geranyl diphosphate
  (-)-limonene = (4S)-limonene
  Homologues of exostosin family protein (LOC_OS01G01780.1) = any of HUMLU_pri_000697F.g27.t1, HUMLU_pri_001522F.g8.t1, HUMLU_pri_001098F.g31.t1, HUMLU_pri_005819F.g5.t1, HUMLU_pri_001522F.g24.t1, HUMLU_pri_000752F.g24.t1, HUMLU_pri_001098F.g32.t1, HUMLU_pri_000697F.g18.t1

Members (8): HUMLU_pri_000697F.g18.t1, HUMLU_pri_000697F.g27.t1, HUMLU_pri_000752F.g24.t1, HUMLU_pri_001098F.g31.t1, HUMLU_pri_001098F.g32.t1, HUMLU_pri_001522F.g24.t1, HUMLU_pri_001522F.g8.t1, HUMLU_pri_005819F.g5.t1

Pathway: Monoterpene biosynthesis
Plant Reactome R-HLP-1119274; GO: monoterpene biosynthetic process (GO:0043693)

Parent pathway: Secondary metabolism